Homologous recombination - Sinimarinibacterium sp. NLF-5-8
KEGG pathway sini03440
Organism: Sinimarinibacterium sp. NLF-5-8 (Prokaryotes > Bacteria > other Gammaproteobacteria > Sinimarinibacterium)
Derived from the reference map by orthology, which does not show that the pathway is active here.
Class: Genetic Information Processing > Replication and repair

Genes
  recJ (GT972_03955): single-stranded-DNA-specific exonuclease RecJ [K07462; EC 3.1.-.-]
  GT972_01115: single-stranded DNA-binding protein [K03111]
  GT972_01865: single-stranded DNA-binding protein [K03111]
  GT972_02085: single-stranded DNA-binding protein [K03111]
  ssb (GT972_14320): single-stranded DNA-binding protein [K03111]
  recF (GT972_11540): DNA replication/repair protein RecF [K03629]
  recO (GT972_06415): DNA repair protein RecO [K03584]
  recR (GT972_05735): recombination protein RecR [K06187]
  recA (GT972_08060): recombinase RecA [K03553]
  polA (GT972_10750): DNA polymerase I [K02335; EC 2.7.7.7]
  ruvA (GT972_00375): Holliday junction branch migration protein RuvA [K03550]
  ruvB (GT972_00380): Holliday junction branch migration DNA helicase RuvB [K03551; EC 5.6.2.4]
  ruvC (GT972_00370): crossover junction endodeoxyribonuclease RuvC [K01159; EC 3.1.21.10]
  recG (GT972_13325): ATP-dependent DNA helicase RecG [K03655; EC 5.6.2.4]
  dnaE (GT972_01670): DNA polymerase III subunit alpha [K02337; EC 2.7.7.7]
  dnaN (GT972_11545): DNA polymerase III subunit beta [K02338; EC 2.7.7.7]
  holA (GT972_07440): DNA polymerase III subunit delta [K02340; EC 2.7.7.7]
  GT972_04510: hypothetical protein [K02341; EC 2.7.7.7]
  dnaQ (GT972_06540): DNA polymerase III subunit epsilon [K02342; EC 2.7.7.7]
  GT972_07360: DNA polymerase III subunit chi [K02339; EC 2.7.7.7]
  GT972_11020: primosomal protein N' [K04066; EC 5.6.2.4]
